Pathway: Sulfur metabolism - Caulifigura coniformis
KEGG pathway ccos00920
Organism: Caulifigura coniformis (Prokaryotes > Bacteria > Planctomycetota > Caulifigura)
Genes are placed on KEGG's reference pathway by orthology. The organism may not use every step.
Only part of this genome's gene assignments is listed here.
Class: Metabolism > Energy metabolism

Sulfur is an essential element for life and the metabolism of organic sulfur compounds plays an important role in the global sulfur cycle. Sulfur occurs in various oxidation states ranging from +6 in sulfate to -2 in sulfide (H2S). Sulfate reduction can occur in both an energy consuming assimilatory pathway and an energy producing dissimilatory pathway. The assimilatory pathway, which is found in a wide range of organisms, produces reduced sulfur compounds for the biosynthesis of S-containing amino acids and does not lead to direct excretion of sulfide. In the dissimilatory pathway, which is restricted to obligatory anaerobic bacterial and archaeal lineages, sulfate (or sulfur) is the terminal electron acceptor of the respiratory chain producing large quantities of inorganic sulfide. Both pathways start from the activation of sulfate by reaction with ATP to form adenylyl sulfate (APS). In the assimilatory pathway APS is converted to 3'-phosphoadenylyl sulfate (PAPS) and then reduced to sulfite, and sulfite is further reduced to sulfide by the assimilatory sulfite reductase. In the dissimilatory pathway APS is directly reduced to sulfite, and sulfite is further reduced to sulfide by the dissimilatory sulfite reductase. The capacity for oxidation of sulfur is quite widespread among bacteria and archaea, comprising phototrophs and chemolithoautotrophs. The SOX (sulfur-oxidation) system is a well-known sulfur oxidation pathway and is found in both photosynthetic and non-photosynthetic sulfur-oxidizing bacteria. Green sulfur bacteria and purple sulfur bacteria carry out anoxygenic photosynthesis with reduced sulfur compounds such as sulfide and elemental sulfur, as well as thiosulfate (in some species with the SOX system), as the electron donor for photoautotrophic growth. In some chemolithoautotrophic sulfur oxidizers (such as Thiobacillus denitrificans), it has been suggested that dissimilatory sulfur reduction enzymes operate in the reverse direction, forming a sulfur oxidation pathway from sulfite to APS and then to sulfate.

Assimilatory sulfate reduction, sulfate => H2S (module M00176, complete in this genome):
1. Sulfate <=> Adenylyl sulfate. ATP + Sulfate <=> Diphosphate + Adenylyl sulfate (R00529, EC 2.7.7.4). Catalysed by sulfate adenylyltransferase: sat (Pan44_41870).
2. Adenylyl sulfate => 3'-Phosphoadenylyl sulfate. ATP + Adenylyl sulfate <=> ADP + 3'-Phosphoadenylyl sulfate (R00509, EC 2.7.1.25). Catalysed by adenylylsulfate kinase: cysC (Pan44_32650).
3. 3'-Phosphoadenylyl sulfate => Sulfite. Thioredoxin + 3'-Phosphoadenylyl sulfate <=> Thioredoxin disulfide + Sulfite + Adenosine 3',5'-bisphosphate (R02021, EC 1.8.4.8). Catalysed by phosphoadenosine phosphosulfate reductase: cysH (Pan44_00610).
4. Sulfite <=> Hydrogen sulfide. Hydrogen sulfide + 6 Oxidized ferredoxin + 3 H2O <=> Sulfite + 6 Reduced ferredoxin + 6 H+ (R00859, EC 1.8.7.1). Catalysed by sulfite reductase (ferredoxin): sir (Pan44_44930).

Cysteine biosynthesis, serine => cysteine (module M00021, complete in this genome):
1. L-Serine => O-Acetyl-L-serine. L-Serine + Acetyl-CoA <=> O-Acetyl-L-serine + CoA (R00586, EC 2.3.1.30). Catalysed by serine O-acetyltransferase: cysE_1 (Pan44_41500), cysE_2 (Pan44_45830).
2. O-Acetyl-L-serine + Hydrogen sulfide => L-Cysteine. O-Acetyl-L-serine + Hydrogen sulfide <=> L-Cysteine + Acetate (R00897, EC 2.5.1.47). Catalysed by cysteine synthase: cysK1 (Pan44_35230).

Further reactions:
  3'-Phosphoadenylyl sulfate => Adenylyl sulfate. 3'-Phosphoadenylyl sulfate + H2O <=> Adenylyl sulfate + Orthophosphate (R00508, EC 3.1.3.7). Catalysed by 3'(2'), 5'-bisphosphate nucleotidase: suhB_3 (Pan44_48190).
  O-Succinyl-L-homoserine + Hydrogen sulfide => Succinate + L-Homocysteine. O-Succinyl-L-homoserine + Hydrogen sulfide <=> L-Homocysteine + Succinate (R01288, EC 2.5.1.48). Catalysed by cystathionine gamma-synthase: metB (Pan44_18530).
  Thiosulfate => Sulfite. Thiosulfate + Cyanide ion <=> Sulfite + Thiocyanate (R01931, EC 2.8.1.1). Catalysed by thiosulfate/3-mercaptopyruvate sulfurtransferase: rhdA (Pan44_41350).
  L-Homoserine => O-Succinyl-L-homoserine. Succinyl-CoA + L-Homoserine <=> CoA + O-Succinyl-L-homoserine (R01777, EC 2.3.1.46). Catalysed by homoserine O-acetyltransferase/O-succinyltransferase: metX (Pan44_11390).

Modules complete in this genome:
  Cysteine biosynthesis, serine => cysteine (M00021)
  Assimilatory sulfate reduction, sulfate => H2S (M00176)
